Organism: Malus domestica
Source: MapMan bin assignment (PLAZA 5.0)

Component POP1 (6):
MD17G1273000, MD17G1275500, MD17G1275600, MD17G1275700, MD17G1275800, MD17G1277400

Component RPP30/POP2 (1):
MD11G1117900

Component RPP38/POP3 (2):
MD17G1285100, MD09G1290400

Component RPP29/POP4 (2):
MD12G1123900, MD04G1104000

Component RPP14/POP5 (3):
MD01G1231100, MD07G1302900, MD07G1303100

Component RPP25/POP6 or RPP20/POP7 (6):
MD05G1178300, MD15G1007600, MD10G1166400, MD08G1008800, MD01G1009700, MD15G1340000

Component RPP21 (2):
MD07G1059600, MD14G1104200

MapMan bin: RNA processing > ribonuclease activities > RNA-dependent RNase P complex
Identifier: 16.6.3
Parent bin: RNA processing > ribonuclease activities
Child terms with annotated genes: RNA processing > ribonuclease activities > RNA-dependent RNase P complex > component POP1 (6); RNA processing > ribonuclease activities > RNA-dependent RNase P complex > component RPP30/POP2 (1); RNA processing > ribonuclease activities > RNA-dependent RNase P complex > component RPP38/POP3 (2); RNA processing > ribonuclease activities > RNA-dependent RNase P complex > component RPP29/POP4 (2); RNA processing > ribonuclease activities > RNA-dependent RNase P complex > component RPP14/POP5 (3); RNA processing > ribonuclease activities > RNA-dependent RNase P complex > component RPP25/POP6 or RPP20/POP7 (6); RNA processing > ribonuclease activities > RNA-dependent RNase P complex > component RPP21 (2)
